Photosynthesis > photorespiration > glycine decarboxylase complex > glycine dehydrogenase component P-protein
Capsicum annuum, MapMan bin assignment (PLAZA 5.0)

Identifier: 1.3.4.1
Parent bin: Photosynthesis > photorespiration > glycine decarboxylase complex

Genes assigned to this bin (2):
- CAN.G208.91
- CAN.G117.1
